Organism: Sarcina JB2, genome GCF_015708635.1 (Clostridia); 1 of 15 orthologous groups of one pathway present.

- NuoI, Formate hydrogenlyase subunit 6/NADH:ubiquinone oxidoreductase 23 kD subunit (chain I) (COG1143; EC 7.1.1.2): HH195_RS03435 (WP_196371584.1, 253 aa), HH195_RS09920 (WP_055260192.1, 56 aa)
  a ubiquinone + NADH + 5 H(+)(in) = a ubiquinol + NAD(+) + 4 H(+)(out)
Not found in this genome: NuoB (COG0377), NuoD (COG0649), NuoK (COG0713), NuoA (COG0838), NuoJ (COG0839), NuoC (COG0852), NuoH (COG1005), NuoN (COG1007), NuoM (COG1008), NuoL (COG1009), NuoG (COG1034), NuoF (COG1894), NuoE (COG1905), NDUFA12 (COG3761)

Pathway or system: NADH dehydrogenase.
